Serine biosynthesis in Diaphorobacter nitroreducens SL-205

Genome GCF_002214645.1 (Betaproteobacteria); 4 of 4 orthologous groups present.

- SerA, Phosphoglycerate dehydrogenase (COG0111; EC 1.1.1.95): BA022_RS05615 (WP_015913270.1, 335 aa), BA022_RS11020 (WP_088887523.1, 409 aa), BA022_RS17580 (WP_015914313.1, 306 aa)
- SerC, Phosphoserine aminotransferase (COG1932; EC 2.6.1.52): BA022_RS07195 (WP_088888545.1, 369 aa)
- SerB, Phosphoserine phosphatase (COG0560; EC 3.1.3.3): BA022_RS01210 (WP_088886308.1, 238 aa), BA022_RS01645 (WP_011806133.1, 233 aa)
- GlyA, Glycine/serine hydroxymethyltransferase (COG0112; EC 2.1.2.1): BA022_RS03065 (WP_088886523.1, 414 aa)
